Organism: Acer truncatum
Source: MapMan bin assignment (PLAZA 5.0)

Genes assigned to this bin (1):
- Atru.chr12.1469

MapMan bin: Lipid metabolism > phytosterol biosynthesis > plant sterol pathway > sterol delta8-delta7 isomerase
Identifier: 5.5.1.4
Parent bin: Lipid metabolism > phytosterol biosynthesis > plant sterol pathway
